Arginine and proline metabolism in Paraburkholderia fungorum
Subsystem of Paraburkholderia_fungorum_MAG_03_testmultiplegenomes (TheMEMOLab/SalmonMicrobialGenomeAtlas_SMGA), a genome-scale metabolic model of Paraburkholderia fungorum. It holds 35 reactions and 36 genes.

1. 5-deoxyadenosine nuclosidase
   5-Deoxyadenosine + Water -> 5-deoxyribose + Adenine  (cytosol)

2. acetylornithine transaminase, EC 2.6.1.11
   N(2)-acetyl-L-ornithine + 2-Oxoglutarate <-> 2-acetamido-5-oxopentanoate + L-glutamate  (cytosol)
   Genes: Paraburkholderia_fungorum_MAG_03__testmultiplegenomes.RAST.CDS.6261

3. glutamate 5-kinase, EC 2.7.2.11
   ATP + L-glutamate -> ADP + L-Glutamate 5-phosphate  (cytosol)
   Genes: Paraburkholderia_fungorum_MAG_03__testmultiplegenomes.RAST.CDS.327

4. Glutamate-5-semialdehyde dehydrogenase, reversible
   L-Glutamate 5-phosphate + proton + Nicotinamide adenine dinucleotide phosphate - reduced <-> L-Glutamate 5-semialdehyde + Nicotinamide adenine dinucleotide phosphate + hydrogenphosphate  (cytosol)
   Genes: Paraburkholderia_fungorum_MAG_03__testmultiplegenomes.RAST.CDS.4738

5. ornithine transacetylase, EC 2.3.1.35
   N(2)-acetyl-L-ornithine + L-glutamate <-> N-acetyl-L-glutamate(2-) + Ornithine  (cytosol)
   Genes: Paraburkholderia_fungorum_MAG_03__testmultiplegenomes.RAST.CDS.312

6. acetylglutamate kinase, EC 2.7.2.8
   N-acetyl-L-glutamate(2-) + ATP -> N-acetyl-L-gamma-glutamyl phosphate(3-) + ADP  (cytosol)
   Genes: Paraburkholderia_fungorum_MAG_03__testmultiplegenomes.RAST.CDS.178

7. ornithine cyclodeaminase, EC 4.3.1.12
   Ornithine -> Ammonium + L-proline  (cytosol)
   Genes: Paraburkholderia_fungorum_MAG_03__testmultiplegenomes.RAST.CDS.5605 or Paraburkholderia_fungorum_MAG_03__testmultiplegenomes.RAST.CDS.3764

8. L-ProlineNADP+ 5-oxidoreductase
   Nicotinamide adenine dinucleotide phosphate + L-proline <-> 1-Pyrroline-5-carboxylate + 2 proton + Nicotinamide adenine dinucleotide phosphate - reduced  (cytosol)
   Genes: Paraburkholderia_fungorum_MAG_03__testmultiplegenomes.RAST.CDS.811

9. L-Proline,2-oxoglutarate:oxygen oxidoreductase (4-hydroxylating)
   2-Oxoglutarate + O2 + L-proline -> trans-4-hydroxy-L-proline + Carbon dioxide + Succinate  (cytosol)
   Genes: Paraburkholderia_fungorum_MAG_03__testmultiplegenomes.RAST.CDS.5767 or Paraburkholderia_fungorum_MAG_03__testmultiplegenomes.RAST.CDS.761

10. trans-4-Hydroxy-L-proline 2-epimerase
   trans-4-hydroxy-L-proline <-> cis-4-Hydroxy-D-proline  (cytosol)
   Genes: Paraburkholderia_fungorum_MAG_03__testmultiplegenomes.RAST.CDS.137

11. cis-4-Hydroxy-D-proline:oxygen oxidoreductase (deaminating)
   cis-4-Hydroxy-D-proline + O2 -> 1-Pyrroline-4-hydroxy-2-carboxylate + Hydrogen peroxide + proton  (cytosol)
   Genes: Paraburkholderia_fungorum_MAG_03__testmultiplegenomes.RAST.CDS.138

12. 1-Pyrroline-4-hydroxy-2-carboxylate aminohydrolase (decyclizing)
   1-Pyrroline-4-hydroxy-2-carboxylate + Water + proton <-> 2,5-Dioxopentanoate + Ammonium  (cytosol)
   Genes: Paraburkholderia_fungorum_MAG_03__testmultiplegenomes.RAST.CDS.136

13. L-ProlineNAD+ 5-Oxidoreductase, EC 1.5.1.2, 1.5.99.8
   Nicotinamide adenine dinucleotide + L-proline -> 1-Pyrroline-5-carboxylate + 2 proton + Nicotinamide adenine dinucleotide - reduced  (cytosol)
   Genes: Paraburkholderia_fungorum_MAG_03__testmultiplegenomes.RAST.CDS.811

14. Proline Dehydrogenase, EC 1.5.-.-, 1.5.99.8
   Flavin adenine dinucleotide oxidized + L-proline -> 1-Pyrroline-5-carboxylate + Flavin adenine dinucleotide reduced + proton  (cytosol)
   Genes: Paraburkholderia_fungorum_MAG_03__testmultiplegenomes.RAST.CDS.5852 or Paraburkholderia_fungorum_MAG_03__testmultiplegenomes.RAST.CDS.2914

15. allophanate hydrolase, EC 3.5.1.54
   Allophanate + Water + 3 proton -> 2 Carbon dioxide + 2 Ammonium  (cytosol)
   Genes: Paraburkholderia_fungorum_MAG_03__testmultiplegenomes.RAST.CDS.1489 or (Paraburkholderia_fungorum_MAG_03__testmultiplegenomes.RAST.CDS.3037 and Paraburkholderia_fungorum_MAG_03__testmultiplegenomes.RAST.CDS.3038)

16. amidase, EC 3.5.1.4
   4-Guanidinobutanamide + Water -> 4-Guanidinobutanoate + Ammonium  (cytosol)
   Genes: Paraburkholderia_fungorum_MAG_03__testmultiplegenomes.RAST.CDS.398

17. 4-Guanidinobutanoate amidinohydrolase
   4-Guanidinobutanoate + Water <-> 4-Aminobutanoate + Urea  (cytosol)
   Genes: Paraburkholderia_fungorum_MAG_03__testmultiplegenomes.RAST.CDS.2139

18. amidase, EC 3.5.1.11, 3.5.1.4
   Water + 2-Phenylacetamide -> Ammonium + phenylacetate  (cytosol)
   Genes: Paraburkholderia_fungorum_MAG_03__testmultiplegenomes.RAST.CDS.398

19. amidase, EC 3.5.1.4
   Acetamide + Water -> Acetate + Ammonium  (cytosol)
   Genes: Paraburkholderia_fungorum_MAG_03__testmultiplegenomes.RAST.CDS.398

20. amidase, EC 3.5.1.4
   Acrylamide + Water -> acrylate + Ammonium  (cytosol)
   Genes: Paraburkholderia_fungorum_MAG_03__testmultiplegenomes.RAST.CDS.398

21. arginine decarboxylase, EC 4.1.1.19
   L-arginine + proton -> agmatinium(2+) + Carbon dioxide  (cytosol)
   Genes: Paraburkholderia_fungorum_MAG_03__testmultiplegenomes.RAST.CDS.2119

22. agmatinase, EC 3.5.3.11
   agmatinium(2+) + Water -> Putrescine + Urea  (cytosol)
   Genes: Paraburkholderia_fungorum_MAG_03__testmultiplegenomes.RAST.CDS.3487 or Paraburkholderia_fungorum_MAG_03__testmultiplegenomes.RAST.CDS.5464

23. Arginine succinyltransferase, EC 2.3.1.109
   L-arginine + Succinyl-CoA -> Coenzyme A + proton + N2-Succinyl-L-arginine  (cytosol)
   Genes: Paraburkholderia_fungorum_MAG_03__testmultiplegenomes.RAST.CDS.5433 or Paraburkholderia_fungorum_MAG_03__testmultiplegenomes.RAST.CDS.5434

24. Succinylarginine dihydrolase, EC 3.5.3.23
   2 Water + 2 proton + N2-Succinyl-L-arginine -> Carbon dioxide + 2 Ammonium + N2-Succinyl-L-ornithine  (cytosol)
   Genes: Paraburkholderia_fungorum_MAG_03__testmultiplegenomes.RAST.CDS.5436

25. Succinylornithine transaminase, EC 2.6.1.81
   2-Oxoglutarate + N2-Succinyl-L-ornithine -> L-glutamate + N2-Succinyl-L-glutamate 5-semialdehyde  (cytosol)
   Genes: Paraburkholderia_fungorum_MAG_03__testmultiplegenomes.RAST.CDS.5432

26. Succinylglutamic semialdehyde dehydrogenase, EC 1.2.1.71
   Water + Nicotinamide adenine dinucleotide + N2-Succinyl-L-glutamate 5-semialdehyde -> 2 proton + Nicotinamide adenine dinucleotide - reduced + N2-Succinyl-L-glutamate  (cytosol)
   Genes: Paraburkholderia_fungorum_MAG_03__testmultiplegenomes.RAST.CDS.5435

27. Succinylglutamate desuccinylase, EC 3.5.1.96
   Water + N2-Succinyl-L-glutamate -> L-glutamate + Succinate  (cytosol)
   Genes: Paraburkholderia_fungorum_MAG_03__testmultiplegenomes.RAST.CDS.5437

28. Creatinine iminohydrolase
   creatinine + Water + proton <-> N-Methylhydantoin + Ammonium  (cytosol)
   Genes: Paraburkholderia_fungorum_MAG_03__testmultiplegenomes.RAST.CDS.1886 or Paraburkholderia_fungorum_MAG_03__testmultiplegenomes.RAST.CDS.1918

29. 2-dehydro-3-deoxy-phosphogluconate aldolase, EC 4.1.3.16, 4.1.3.42
   4-hydroxy-2-oxoglutarate(2-) <-> glyoxylate + Pyruvate  (cytosol)
   Genes: Paraburkholderia_fungorum_MAG_03__testmultiplegenomes.RAST.CDS.4732 and Paraburkholderia_fungorum_MAG_03__testmultiplegenomes.RAST.CDS.4732

30. gamma-glutamyl-gamma aminobutyric acid dehydrogenase, EC 1.2.1.-
   gamma-glutamyl-gamma-butyraldehyde + Water + Nicotinamide adenine dinucleotide phosphate <-> gamma-glutamyl-gamma aminobutyric acid + 2 proton + Nicotinamide adenine dinucleotide phosphate - reduced  (cytosol)
   Genes: Paraburkholderia_fungorum_MAG_03__testmultiplegenomes.RAST.CDS.5465

31. gamma-glutamyl-gamma-aminobutyric acid hydrolase, EC 3.5.1.94
   gamma-glutamyl-gamma aminobutyric acid + Water -> 4-Aminobutanoate + L-glutamate  (cytosol)
   Genes: Paraburkholderia_fungorum_MAG_03__testmultiplegenomes.RAST.CDS.5469

32. Gamma-glutamyl-gamma aminobutyric acid dehydrogenase, NAD
   gamma-glutamyl-gamma-butyraldehyde + Water + Nicotinamide adenine dinucleotide <-> gamma-glutamyl-gamma aminobutyric acid + 2 proton + Nicotinamide adenine dinucleotide - reduced  (cytosol)
   Genes: Paraburkholderia_fungorum_MAG_03__testmultiplegenomes.RAST.CDS.5465

33. methylthioadenosine nucleosidase, EC 3.2.2.16, 3.2.2.9
   5-Methylthioadenosine + Water -> 5-Methylthio-D-ribose + Adenine  (cytosol)
   Genes: Paraburkholderia_fungorum_MAG_03__testmultiplegenomes.RAST.CDS.1309 and Paraburkholderia_fungorum_MAG_03__testmultiplegenomes.RAST.CDS.1309

34. Spermidine acetyltransferase, EC 2.3.1.57
   Acetyl-CoA + Spermidine -> N(1)-acetylspermidinium(2+) + Coenzyme A + proton  (cytosol)
   Genes: Paraburkholderia_fungorum_MAG_03__testmultiplegenomes.RAST.CDS.4318

35. Spermidine acetyltransferase (N8), EC 2.3.1.57, 2.6.1.29
   Acetyl-CoA + Spermidine -> Coenzyme A + proton + N(8)-acetylspermidinium(2+)  (cytosol)
   Genes: Paraburkholderia_fungorum_MAG_03__testmultiplegenomes.RAST.CDS.4318